Valine, leucine, and isoleucine metabolism in Legionella steelei IMVS3376
Subsystem of EMBL GEMs Legionella steelei IMVS3376, a genome-scale metabolic model of Legionella steelei IMVS3376. It holds 12 reactions and 6 genes.
The model file names no subsystems; reactions are grouped by the subsystem or pathway that their identifiers have in BiGG, VMH, KEGG or MetaCyc, so a group may be only a fragment of its pathway.

reaction | equation | compartment | EC | gene rule | PMID
3HBCOAHL: 3-hydroxyisobutyryl-CoA hydrolase | H2O + (S)-3-Hydroxyisobutyryl-CoA => CoA + H+ + 3-Hydroxy-2-methylpropanoate | cytosol | 3.1.2.4 | - | -
HIBDkt: 3-hydroxyisobutyrate dehydrogenase | NAD+ + 3-Hydroxy-2-methylpropanoate => H+ + NADH + (S)-Methylmalonate semialdehyde | cytosol | 1.1.1.35 | WP_058511263.1 | -
ACOADH2: Acyl CoA dehydrogenase  isobutyryl CoA | O2 + 2 Isobutyryl-CoA => 2 H2O + 2 2-Methylprop-2-enoyl-CoA | cytosol | 1.3.99.2 | WP_058512152.1 | -
ILETA: Isoleucine transaminase | 2-Oxoglutarate + L-Isoleucine <=> (S)-3-Methyl-2-oxopentanoate + L-Glutamate | cytosol | 2.6.1.42 | WP_058510811.1 | -
LEUTA: Leucine transaminase | 2-Oxoglutarate + L-Leucine <=> 4-Methyl-2-oxopentanoate + L-Glutamate | cytosol | 2.6.1.67 | WP_058510811.1 | -
LLEUDr: L leucine dehydrogenase | H2O + L-Leucine + NAD+ <=> 4-Methyl-2-oxopentanoate + H+ + NADH + Ammonium | cytosol | 1.4.1.9 | WP_058511893.1 | -
VALTA: Valine transaminase | 2-Oxoglutarate + L-Valine <=> 3-Methyl-2-oxobutanoate + L-Glutamate | cytosol | 2.6.1.6 | WP_058510811.1 | -
VALDHr: Valine dehydrogenase | H2O + NAD+ + L-Valine <=> 3-Methyl-2-oxobutanoate + H+ + NADH + Ammonium | cytosol | 1.4.1.23, 1.4.1.9 | WP_058511893.1 | -
THRD_L: L-threonine deaminase | L-Threonine => 2-Oxobutanoate + Ammonium | cytosol | 4.3.1.19 | WP_058511311.1 | -
ACHBS: 2-aceto-2-hydroxybutanoate synthase | 2-Oxobutanoate + H+ + Pyruvate => (S)-2-Aceto-2-hydroxybutanoate + CO2 | cytosol | 2.2.1.6 | - | -
KARA2: Ketol-acid reductoisomerase (2-Acetolactate) | (S)-2-Aceto-2-hydroxybutanoate + H+ + NADPH <=> (R)-2,3-Dihydroxy-3-methylpentanoate + NADP+ | cytosol | 1.1.1.86 | - | -
DHAD2: Dihydroxy-acid dehydratase (2,3-dihydroxy-3-methylpentanoate) | (R)-2,3-Dihydroxy-3-methylpentanoate => (S)-3-Methyl-2-oxopentanoate + H2O | cytosol | 4.2.1.9 | WP_058510846.1 | -

Genes: WP_058512152.1, WP_058510846.1, WP_058511263.1, WP_058510811.1, WP_058511893.1, WP_058511311.1